MapMan bin: Cell cycle organisation > cytokinesis > phragmoplast microtubule organization > microtubule plus-end-tracking protein (EB1)
Species: Citrus clementina
Database: MapMan bin assignment (PLAZA 5.0)
Identifier: 13.4.3.1
Parent bin: Cell cycle organisation > cytokinesis > phragmoplast microtubule organization

Genes assigned to this bin (2):
- LOC18035782 (microtubule-associated protein RP/EB family member 1C)
- LOC18047363 (microtubule-associated protein RP/EB family member 1A)
